Tropane, piperidine and pyridine alkaloid biosynthesis - Bathycoccus prasinos
KEGG pathway bpg00960
Organism: Bathycoccus prasinos (Eukaryotes > Plants > Green algae > Mamiellophyceae)
Projected from a reference pathway through KEGG orthologs, so not all of it need apply to this organism.
Class: Metabolism > Biosynthesis of other secondary metabolites

Reactions:
- Cadaverine => 5-Aminopentanal. Cadaverine + H2O + Oxygen <=> 5-Aminopentanal + Ammonia + Hydrogen peroxide (R06740, EC 1.4.3.21). Catalysed by primary-amine oxidase: Bathy06g03420.
- L-Phenylalanine <=> Phenylpyruvate. L-Phenylalanine + 2-Oxoglutarate <=> Phenylpyruvate + L-Glutamate (R00694, EC 2.6.1.1, 2.6.1.5, 2.6.1.9). Catalysed by tyrosine aminotransferase: Bathy01g03470; histidinol-phosphate aminotransferase: HPA1 (Bathy14g02340); aspartate aminotransferase, mitochondrial: Bathy12g02090; bifunctional aspartate aminotransferase and glutamate/aspartate-prephenate aminotransferase: Bathy07g04340.
- N-Methylputrescine => 1-Methylpyrrolinium. N-Methylputrescine + Oxygen + H+ <=> 1-Methylpyrrolinium + Hydrogen peroxide + Ammonia (R04027, EC 1.4.3.21). Catalysed by primary-amine oxidase: Bathy06g03420.
- Tropinone => Tropine. Tropine + NADP+ <=> Tropinone + NADPH + H+ (R02832, EC 1.1.1.206). Catalysed by tropinone reductase I: Bathy09g03550.
